TCA cycle in Cellulophaga algicola DSM 14237

Genome GCF_000186265.1 (Bacteroidota); 13 of 16 orthologous groups present.

- GltA, Citrate synthase (COG0372; EC 2.3.3.16): CELAL_RS02940 (WP_013549427.1, 427 aa)
- AcnA, Aconitase A (COG1048; EC 4.2.1.3): CELAL_RS12135 (WP_013551203.1, 757 aa)
- AcnB, Aconitase B (COG1049; EC 4.2.1.3): CELAL_RS12130 (WP_013551201.1, 926 aa)
- Icd, Isocitrate dehydrogenase (COG0538; EC 1.1.1.42): CELAL_RS15025 (WP_013551743.1, 406 aa)
- IcdM, Isocitrate dehydrogenase (COG2838; EC 1.1.1.42): CELAL_RS00065 (WP_013548874.1, 739 aa)
- LeuB, Isocitrate dehydrogenase (COG0473; EC 1.1.1.42): CELAL_RS16875 (WP_013552095.1, 372 aa), CELAL_RS18375 (WP_013552395.1, 351 aa)
- SucA, 2-oxoglutarate dehydrogenase complex, dehydrogenase (E1) component (COG0567; EC 1.2.4.2): CELAL_RS10035 (WP_013550798.1, 929 aa)
- SucD, Succinyl-CoA synthetase, alpha subunit (COG0074; EC 6.2.1.5): CELAL_RS20645 (WP_013552853.1, 290 aa)
- SucC, Succinyl-CoA synthetase, beta subunit (COG0045; EC 6.2.1.5): CELAL_RS01645 (WP_013549171.1, 396 aa)
- SdhA, Succinate dehydrogenase, flavoprotein subunit (COG1053; EC 1.3.5.1): CELAL_RS07925 (WP_013550388.1, 671 aa)
- SdhB/FrdB, Succinate dehydrogenase, Fe-S protein subunit (COG0479; EC 1.3.5.1): CELAL_RS07920 (WP_013550387.1, 246 aa)
- FumC, Fumarase hydratase, class II (COG0114; EC 4.2.1.2): CELAL_RS17095 (WP_013552139.1, 465 aa)
- Mdh, Malate dehydrogenase (COG0039; EC 1.1.1.37): CELAL_RS02520 (WP_013549343.1, 308 aa)
Not found in this genome: TtdA (COG1951), FumA (COG1838), AllD (COG2055)
